Terpenoid backbone biosynthesis - Streptomyces profundus
KEGG pathway sprf00900
Organism: Streptomyces profundus (Prokaryotes > Bacteria > Actinomycetota > Streptomyces)
Projected from a reference pathway through KEGG orthologs, so not all of it need apply to this organism.
Class: Metabolism > Metabolism of terpenoids and polyketides

[C5 isoprenoid biosynthesis, non-mevalonate pathway (module M00096, complete in this genome)]
Step 1: D-Glyceraldehyde 3-phosphate + Pyruvate <=> 1-Deoxy-D-xylulose 5-phosphate. Pyruvate + D-Glyceraldehyde 3-phosphate <=> 1-Deoxy-D-xylulose 5-phosphate + CO2 (R05636, EC 2.2.1.7). Catalysed by 1-deoxy-D-xylulose-5-phosphate synthase: dxs (K4G22_25025).
Step 2: 1-Deoxy-D-xylulose 5-phosphate => 2-C-Methyl-D-erythritol 4-phosphate. 2-C-Methyl-D-erythritol 4-phosphate + NADP+ <=> 1-Deoxy-D-xylulose 5-phosphate + NADPH + H+ (R05688, EC 1.1.1.267). Catalysed by 1-deoxy-D-xylulose-5-phosphate reductoisomerase: dxr (K4G22_24235), dxr (K4G22_27435).
Step 3: 2-C-Methyl-D-erythritol 4-phosphate => 4-(Cytidine 5'-diphospho)-2-C-methyl-D-erythritol. 2-C-Methyl-D-erythritol 4-phosphate + CTP <=> 4-(Cytidine 5'-diphospho)-2-C-methyl-D-erythritol + Diphosphate (R05633, EC 2.7.7.60). Catalysed by 2-C-methyl-D-erythritol 4-phosphate cytidylyltransferase: ispD (K4G22_11780).
Step 4: 4-(Cytidine 5'-diphospho)-2-C-methyl-D-erythritol => 2-Phospho-4-(cytidine 5'-diphospho)-2-C-methyl-D-erythritol. 4-(Cytidine 5'-diphospho)-2-C-methyl-D-erythritol + ATP <=> 2-Phospho-4-(cytidine 5'-diphospho)-2-C-methyl-D-erythritol + ADP (R05634, EC 2.7.1.148). Catalysed by 4-diphosphocytidyl-2-C-methyl-D-erythritol kinase: K4G22_18340.
Step 5: 2-Phospho-4-(cytidine 5'-diphospho)-2-C-methyl-D-erythritol => 2-C-Methyl-D-erythritol 2,4-cyclodiphosphate. 2-Phospho-4-(cytidine 5'-diphospho)-2-C-methyl-D-erythritol <=> 2-C-Methyl-D-erythritol 2,4-cyclodiphosphate + CMP (R05637, EC 4.6.1.12). Catalysed by 2-C-methyl-D-erythritol 2,4-cyclodiphosphate synthase: ispF (K4G22_11775).
Step 6: 2-C-Methyl-D-erythritol 2,4-cyclodiphosphate => 1-Hydroxy-2-methyl-2-butenyl 4-diphosphate. 2-C-Methyl-D-erythritol 2,4-cyclodiphosphate + 2 Reduced ferredoxin <=> 1-Hydroxy-2-methyl-2-butenyl 4-diphosphate + H2O + 2 Oxidized ferredoxin (R08689, EC 1.17.7.1). Catalysed by (E)-4-hydroxy-3-methylbut-2-enyl-diphosphate synthase: ispG (K4G22_24245). Alternatively: 1-Hydroxy-2-methyl-2-butenyl 4-diphosphate + H2O + Oxidized flavodoxin <=> 2-C-Methyl-D-erythritol 2,4-cyclodiphosphate + Reduced flavodoxin (R10859, EC 1.17.7.3). Catalysed by (E)-4-hydroxy-3-methylbut-2-enyl-diphosphate synthase: ispG.
Step 7: 1-Hydroxy-2-methyl-2-butenyl 4-diphosphate => Isopentenyl diphosphate. 1-Hydroxy-2-methyl-2-butenyl 4-diphosphate + 2 Reduced ferredoxin + 2 H+ <=> Isopentenyl diphosphate + 2 Oxidized ferredoxin + H2O (R05884, EC 1.17.7.4). Catalysed by 4-hydroxy-3-methylbut-2-en-1-yl diphosphate reductase: K4G22_09325.
Step 8: Isopentenyl diphosphate <=> Dimethylallyl diphosphate (R01123, EC 5.3.3.2). Catalysed by isopentenyl-diphosphate Delta-isomerase: idi (K4G22_13825), idi (K4G22_28530).

[C10-C20 isoprenoid biosynthesis, bacteria (module M00364, complete in this genome)]
Step 1: Dimethylallyl diphosphate + Isopentenyl diphosphate => Geranyl diphosphate. Dimethylallyl diphosphate + Isopentenyl diphosphate <=> Diphosphate + Geranyl diphosphate (R01658, EC 2.5.1.1). Catalysed by geranylgeranyl diphosphate synthase, type I: K4G22_01825, K4G22_15640, K4G22_28595.
Step 2: Geranyl diphosphate + Isopentenyl diphosphate => trans,trans-Farnesyl diphosphate. Geranyl diphosphate + Isopentenyl diphosphate <=> Diphosphate + trans,trans-Farnesyl diphosphate (R02003, EC 2.5.1.10). Catalysed by geranylgeranyl diphosphate synthase, type I: K4G22_01825, K4G22_15640, K4G22_28595.
Step 3: trans,trans-Farnesyl diphosphate + Isopentenyl diphosphate => Geranylgeranyl diphosphate. trans,trans-Farnesyl diphosphate + Isopentenyl diphosphate <=> Diphosphate + Geranylgeranyl diphosphate (R02061, EC 2.5.1.29). Catalysed by geranylgeranyl diphosphate synthase, type I: K4G22_01825, K4G22_15640, K4G22_28595.

[Further reactions]
* Acetyl-CoA <=> Acetoacetyl-CoA. 2 Acetyl-CoA <=> CoA + Acetoacetyl-CoA (R00238, EC 2.3.1.9). Catalysed by acetyl-CoA C-acetyltransferase: K4G22_06835, K4G22_07060, K4G22_18660, K4G22_26075.
* trans-Anhydromevalonate 5-phosphate => Isopentenyl phosphate. trans-Anhydromevalonate 5-phosphate <=> Isopentenyl phosphate + CO2 (R12895, EC 4.1.1.126). Catalysed by flavin prenyltransferase: K4G22_16915, K4G22_20410.
* Geranyl diphosphate + Isopentenyl diphosphate => 2-cis,6-trans-Farnesyl diphosphate. Geranyl diphosphate + Isopentenyl diphosphate <=> 2-cis,6-trans-Farnesyl diphosphate + Diphosphate (R08528, EC 2.5.1.68). Catalysed by short-chain Z-isoprenyl diphosphate synthase: K4G22_09435.
* 1-Hydroxy-2-methyl-2-butenyl 4-diphosphate => Dimethylallyl diphosphate. Dimethylallyl diphosphate + 2 Oxidized ferredoxin + H2O <=> 1-Hydroxy-2-methyl-2-butenyl 4-diphosphate + 2 Reduced ferredoxin + 2 H+ (R08210, EC 1.17.7.4). Catalysed by 4-hydroxy-3-methylbut-2-en-1-yl diphosphate reductase: K4G22_09325.
* trans,trans-Farnesyl diphosphate => di-trans,poly-cis-Undecaprenyl diphosphate. trans,trans-Farnesyl diphosphate + 8 Isopentenyl diphosphate <=> di-trans,poly-cis-Undecaprenyl diphosphate + 8 Diphosphate (R06447, EC 2.5.1.31). Catalysed by undecaprenyl diphosphate synthase: K4G22_22040.

[Modules complete in this genome]
* C10-C20 isoprenoid biosynthesis, bacteria (M00364)
* C10-C20 isoprenoid biosynthesis, archaea (M00365)
* C5 isoprenoid biosynthesis, non-mevalonate pathway (M00096)
